Polypeptide chain elongation in Cytobacillus kochii

Class: Protein biosynthesis. Proteins placed by automatic annotation (unreviewed entries).

Other members. Genes: efp (CKF48_18080, A0A248TLD4)
